RNA processing > messenger ribonucleoparticle (mRNP) export > mRNP remodeling
Avicennia marina, MapMan bin assignment (PLAZA 5.0)

Identifier: 16.10.3
Parent bin: RNA processing > messenger ribonucleoparticle (mRNP) export
Child terms with annotated genes: RNA processing > messenger ribonucleoparticle (mRNP) export > mRNP remodeling > ATP-dependent helicase (DBP5/LOS4) (1); RNA processing > messenger ribonucleoparticle (mRNP) export > mRNP remodeling > LOS4 helicase-regulatory factor (GLE1) (1); RNA processing > messenger ribonucleoparticle (mRNP) export > mRNP remodeling > regulatory factor (LNO1) (3)

RNA processing > messenger ribonucleoparticle (mRNP) export > mRNP remodeling > ATP-dependent helicase (DBP5/LOS4) (1):
MSTRG.19210

RNA processing > messenger ribonucleoparticle (mRNP) export > mRNP remodeling > LOS4 helicase-regulatory factor (GLE1) (1):
MSTRG.553

RNA processing > messenger ribonucleoparticle (mRNP) export > mRNP remodeling > regulatory factor (LNO1) (3):
- MSTRG.929
- MSTRG.930
- MSTRG.12811
